A KEGG organism pathway
Organism: Lathyrus oleraceus (garden pea) (Eukaryotes > Plants > Eudicots > Pea family)
Derived from the reference map by orthology, which does not show that the pathway is active here.

[Reaction sequence 1]
1. L-Tyrosine <=> 3-(4-Hydroxyphenyl)pyruvate. L-Tyrosine + 2-Oxoglutarate <=> 3-(4-Hydroxyphenyl)pyruvate + L-Glutamate (R00734, EC 2.6.1.1, 2.6.1.5, 2.6.1.9). Catalysed by aspartate aminotransferase, chloroplastic: 127098047; tyrosine aminotransferase: 127075401; histidinol-phosphate aminotransferase: 127076617, 127126704; aspartate aminotransferase, cytoplasmic: 127084859; aspartate aminotransferase, mitochondrial: 127107436; bifunctional aspartate aminotransferase and glutamate/aspartate-prephenate aminotransferase: 127101572.
2. 3-(4-Hydroxyphenyl)pyruvate => Homogentisate. 3-(4-Hydroxyphenyl)pyruvate + Oxygen <=> Homogentisate + CO2 (R02521, EC 1.13.11.27). Catalysed by 4-hydroxyphenylpyruvate dioxygenase: 127117777.
3. Homogentisate => 4-Maleylacetoacetate. Homogentisate + Oxygen <=> 4-Maleylacetoacetate (R02519, EC 1.13.11.5). Catalysed by homogentisate 1,2-dioxygenase: 127075334.
4. 4-Maleylacetoacetate <=> 4-Fumarylacetoacetate (R03181, EC 5.2.1.2). Catalysed by maleylacetoacetate isomerase: 127119658, 127138263.
5. 4-Fumarylacetoacetate => Acetoacetate + Fumarate. Acetoacetate + Fumarate <=> 4-Fumarylacetoacetate + H2O (R01364, EC 3.7.1.2). Catalysed by fumarylacetoacetase: 127077011.

[Further reactions]
- 3,4-Dihydroxy-L-phenylalanine => Dopamine. 3,4-Dihydroxy-L-phenylalanine <=> Dopamine + CO2 (R02080, EC 4.1.1.28). Catalysed by aromatic-L-amino-acid/L-tryptophan decarboxylase: 127076037, 127125965.
- L-Tyrosine => 3,4-Dihydroxy-L-phenylalanine. Oxygen + 2 L-Tyrosine <=> 2 3,4-Dihydroxy-L-phenylalanine (R00031, EC 1.10.3.1). Catalysed by polyphenol oxidase: 127127169.
- 3,4-Dihydroxy-L-phenylalanine => Dopaquinone. Oxygen + 2 3,4-Dihydroxy-L-phenylalanine <=> 2 Dopaquinone + 2 H2O (R00045, EC 1.10.3.1). Catalysed by polyphenol oxidase: 127127169.
- L-Tyrosine => Tyramine. L-Tyrosine <=> Tyramine + CO2 (R00736, EC 4.1.1.28). Catalysed by aromatic-L-amino-acid/L-tryptophan decarboxylase: 127076037, 127125965.
- Tyramine => 4-Hydroxyphenylacetaldehyde. Tyramine + H2O + Oxygen <=> 4-Hydroxyphenylacetaldehyde + Ammonia + Hydrogen peroxide (R02382, EC 1.4.3.21). Catalysed by primary-amine oxidase: 127119262, 127073391, 127073392, 127092943, 127093175, 127074937, 127096111, 127083439, 127083691.
- 3-Fumarylpyruvate => Pyruvate + Fumarate. 3-Fumarylpyruvate + H2O <=> Fumarate + Pyruvate (R01085, EC 3.7.1.5). Catalysed by acylpyruvate hydrolase: 127073280.
- L-Tyrosine => Dopaquinone. 3,4-Dihydroxy-L-phenylalanine + L-Tyrosine + Oxygen <=> Dopaquinone + 3,4-Dihydroxy-L-phenylalanine + H2O (R02078, EC 1.10.3.1). Catalysed by polyphenol oxidase: 127127169.
- 3-(4-Hydroxyphenyl)pyruvate <=> 2-Hydroxy-3-(4-hydroxyphenyl)propenoate (R03342, EC 5.3.2.1). Catalysed by phenylpyruvate tautomerase: 127127657, 127138589.
- Dopamine => 3,4-Dihydroxyphenylacetaldehyde. Dopamine + H2O + Oxygen <=> 3,4-Dihydroxyphenylacetaldehyde + Ammonia + Hydrogen peroxide (R04300, EC 1.4.3.21). Catalysed by primary-amine oxidase: 127119262, 127073391, 127073392, 127092943, 127093175, 127074937, 127096111, 127083439, 127083691.
- 3,4-Dihydroxyphenylethyleneglycol <=> 3,4-Dihydroxymandelaldehyde. 3,4-Dihydroxyphenylethyleneglycol + NAD+ <=> 3,4-Dihydroxymandelaldehyde + NADH + H+ (R04880, EC 1.1.1.1). Catalysed by alcohol dehydrogenase: 127127469, 127132009; S-(hydroxymethyl)glutathione dehydrogenase / alcohol dehydrogenase: 127117928, 127078330, 127125951, 127103626, 127103627, 127083543, 127083544; alcohol dehydrogenase class-P: 127121609, 127082484, 127082485, 127082487, 127082490, 127082491, 127082492, 127131098.

The pathway described above: Tyrosine metabolism - Lathyrus oleraceus (garden pea)
KEGG pathway psat00350
Class: Metabolism > Amino acid metabolism

[Modules complete in this genome]
- Tyrosine degradation, tyrosine => homogentisate (M00044)
